MapMan bin: Protein translocation > chloroplast > outer envelope TOC translocation system
Species: Oryza sativa ssp. japonica
Database: MapMan bin assignment (PLAZA 5.0)
Identifier: 23.1.2
Parent bin: Protein translocation > chloroplast
Child terms with annotated genes: Protein translocation > chloroplast > outer envelope TOC translocation system > translocation channel (Toc75-III) (2); Protein translocation > chloroplast > outer envelope TOC translocation system > receptor GTPase (Toc90/120/132/159) (5); Protein translocation > chloroplast > outer envelope TOC translocation system > receptor GTPase (Toc33/Toc34) (1); Protein translocation > chloroplast > outer envelope TOC translocation system > preprotein receptor (Toc64-III) (1); Protein translocation > chloroplast > outer envelope TOC translocation system > regulatory kinase (KOG1) (1)

Protein translocation > chloroplast > outer envelope TOC translocation system > translocation channel (Toc75-III) (2):
LOC4332389, LOC4349609

Protein translocation > chloroplast > outer envelope TOC translocation system > receptor GTPase (Toc90/120/132/159) (5):
LOC4326289, LOC4334695, LOC4351723, LOC4337834, LOC4349303

Protein translocation > chloroplast > outer envelope TOC translocation system > receptor GTPase (Toc33/Toc34) (1):
LOC4332203

Protein translocation > chloroplast > outer envelope TOC translocation system > preprotein receptor (Toc64-III) (1):
- LOC4333861 (outer envelope protein 64, chloroplastic)

Protein translocation > chloroplast > outer envelope TOC translocation system > regulatory kinase (KOG1) (1):
- LOC4341621 (protein KINASE OF THE OUTER CHLOROPLAST MEMBRANE 1)
